Glycogen biosynthesis in Struthidea cinerea

Class: Glycan biosynthesis. Proteins placed by automatic annotation (unreviewed entries).

Member: glycogen(starch) synthase (EC 2.4.1.11). Genes: Gys2 (STRCIN_R02146, A0A7K8FD07)
  [(1->4)-alpha-D-glucosyl](n) + UDP-alpha-D-glucose = [(1->4)-alpha-D-glucosyl](n+1) + UDP + H(+) [RHEA:18549]
Member: UTP--glucose-1-phosphate uridylyltransferase (EC 2.7.7.9). Genes: Ugp2 (STRCIN_R12031, A0A7K8F161)
  alpha-D-glucose 1-phosphate + UTP + H(+) = UDP-alpha-D-glucose + diphosphate [RHEA:19889]
